Organism: Parageobacillus thermoglucosidasius NCIMB 11955, genome GCF_001700985.1 (Bacilli); 11 of 12 orthologous groups of one pathway present.

- MetL1, Aspartate kinase (COG0527; EC 2.7.2.4): BCV53_RS01620 (WP_042384742.1, 458 aa), BCV53_RS09375 (WP_003251639.1, 411 aa), BCV53_RS17865 (WP_003248775.1, 408 aa)
- Asd, Aspartate-semialdehyde dehydrogenase (COG0136; EC 1.2.1.11): BCV53_RS09370 (WP_003251641.1, 348 aa)
- DapA, 4-hydroxy-tetrahydrodipicolinate synthase (COG0329; EC 4.3.3.7): BCV53_RS00535 (WP_042385204.1, 305 aa), BCV53_RS09380 (WP_003251636.1, 290 aa)
- DapB, 4-hydroxy-tetrahydrodipicolinate reductase (COG0289; EC 1.17.1.8): BCV53_RS15510 (WP_232511607.1, 252 aa)
- DapD, Tetrahydrodipicolinate N-succinyltransferase (COG2171; EC 2.3.1.117): BCV53_RS08230 (WP_013877260.1, 236 aa)
- AbgB, N-acetyldiaminopimelate deacetylase (COG1473; EC 3.5.1.47): BCV53_RS01860 (WP_003247709.1, 394 aa), BCV53_RS05045 (WP_042383953.1, 378 aa), BCV53_RS07800 (WP_003252199.1, 389 aa), BCV53_RS08235 (WP_013401338.1, 376 aa)
- DapF, Diaminopimelate epimerase (COG0253; EC 5.1.1.7): BCV53_RS00180 (WP_003248317.1, 284 aa)
- LysA, Diaminopimelate decarboxylase (COG0019; EC 4.1.1.20): BCV53_RS16100 (WP_042384130.1, 438 aa)
- ARO8, 2-aminoadipate aminotransferase (COG1167; EC 2.6.1.39): BCV53_RS04000 (WP_072000115.1, 299 aa), BCV53_RS10475 (WP_042385097.1, 466 aa), BCV53_RS14370 (WP_042383784.1, 406 aa)
- LysX, LysW-2-aminoadipate ligase (COG0189; EC 6.3.2.43): BCV53_RS09640 (WP_042383247.1, 315 aa)
- Saccharopine reductase, EC 1.5.1.10 (COG1748): BCV53_RS05425 (WP_003253052.1, 384 aa)
Not found in this genome: Lys2b (COG3320)

Pathway or system: Lysine biosynthesis.
